Organism: Engelhardtia mirabilis. Proteins placed by automatic annotation (unreviewed entries).

Member: preQ1 synthase (EC 1.7.1.13). Genes: queF (Pla133_28580, A0A518BLB8)
  7-aminomethyl-7-carbaguanine + 2 NADP(+) = 7-cyano-7-carbaguanine + 2 NADPH + 3 H(+) [RHEA:13409]
Member: tRNA-guanosine(34) preQ1 transglycosylase (EC 2.4.2.29). Genes: tgt (Pla133_21220, A0A518BJ89)
  7-aminomethyl-7-carbaguanine + guanosine(34) in tRNA = 7-aminomethyl-7-carbaguanosine(34) in tRNA + guanine [RHEA:24104]
Member: S-adenosylmethionine:tRNA ribosyltransferase-isomerase (EC 2.4.99.17). Genes: queA (Pla133_43420, A0A518BQG7)
  7-aminomethyl-7-carbaguanosine(34) in tRNA + S-adenosyl-L-methionine = epoxyqueuosine(34) in tRNA + adenine + L-methionine + 2 H(+) [RHEA:32155]

Pathway: tRNA-queuosine biosynthesis (trna modification) in Engelhardtia mirabilis.
